Acinetobacter_bereziniae_strain_XH901_SEED_model (emmamglass/reconstructor): Pantothenate and CoA biosynthesis
Organism: Acinetobacter bereziniae
11 reactions and 8 genes.
The model file names no subsystems; reactions are grouped by the subsystem or pathway that their identifiers have in BiGG, VMH, KEGG or MetaCyc, so a group may be only a fragment of its pathway.

- ATP + PAN ⇌ ADP + H+ + 4-phosphopantothenate in the cytosol_0. ATP:pantothenate 4'-phosphotransferase (EC 2.7.1.33), encoded by fig|106648.24.peg.3727.
- CTP + L-Cysteine + 4-phosphopantothenate → PPi + CMP + 2 H+ + (R)-4'-Phosphopantothenoyl-L-cysteine in the cytosol_0. 4 Phosphopantothenate L cysteine ligase (EC 6.3.2.5), encoded by fig|106648.24.peg.537.
- H+ + (R)-4'-Phosphopantothenoyl-L-cysteine → CO2 + Phosphopantetheine in the cytosol_0. N-[(R)-4'-Phosphopantothenoyl]-L-cysteine carboxy-lyase (EC 4.1.1.36), encoded by fig|106648.24.peg.537 and fig|106648.24.peg.537.
- ATP + Phosphopantetheine ⇌ PPi + Dephospho-CoA in the cytosol_0. ATP:pantetheine-4'-phosphate adenylyltransferase (EC 2.7.7.3), encoded by fig|106648.24.peg.1057.
- ATP + Dephospho-CoA → ADP + CoA + H+ in the cytosol_0. ATP:dephospho-CoA 3'-phosphotransferase (EC 2.7.1.24), encoded by fig|106648.24.peg.3989.
- ATP + L-Cysteine + 4-phosphopantothenate → PPi + AMP + 2 H+ + (R)-4'-Phosphopantothenoyl-L-cysteine in the cytosol_0. 4 Phosphopantothenate L cysteine ligase (EC 6.3.2.5, 6.3.2.51), encoded by fig|106648.24.peg.537.
- NADP + Pantoate ⇌ NADPH + H+ + 2-Dehydropantoate in the cytosol_0. Pantoate NADP plus 2 oxidoreductase (EC 1.1.1.169), encoded by fig|106648.24.peg.1730 or fig|106648.24.peg.1730.
- H2O + 3-Methyl-2-oxobutanoate + 5-10-Methylenetetrahydrofolate ⇌ Tetrahydrofolate + 2-Dehydropantoate in the cytosol_0. 5 10 Methylenetetrahydrofolate 3 methyl 2 oxobutanoate hydroxymethyltransferase (EC 2.1.2.11), encoded by fig|106648.24.peg.610 or fig|106648.24.peg.2676.
- H+ + NADPH + ALCTT → NADP + 2,3-Dihydroxy-isovalerate in the cytosol_0. 2,3-Dihydroxy-3-methylbutanoate:NADP+ oxidoreductase (isomerizing) (EC 1.1.1.86), encoded by unknown gene.
- 2,3-Dihydroxy-isovalerate → H2O + 3-Methyl-2-oxobutanoate in the cytosol_0. 2,3-Dihydroxy-3-methylbutanoate hydro-lyase (EC 4.2.1.9), encoded by fig|106648.24.peg.4298.
- CoA + apo-ACP → Adenosine 3-5-bisphosphate + ACP in the cytosol_0. CoA:apo-[acyl-carrier-protein] pantetheinephosphotransferase (EC 2.7.8.-, 2.7.8.7), encoded by unknown gene.

Genes: fig|106648.24.peg.537, fig|106648.24.peg.4298, fig|106648.24.peg.3989, fig|106648.24.peg.1057, fig|106648.24.peg.3727, fig|106648.24.peg.1730, fig|106648.24.peg.610, fig|106648.24.peg.2676